Fatty acid beta-oxidation in Aurantimicrobium photophilum

Class: Lipid metabolism. Proteins placed by automatic annotation (unreviewed entries).

Member: 3-hydroxyacyl-CoA dehydrogenase (EC 1.1.1.35). Genes: AURMO_00764 (A0A2Z3S552)
  a (3S)-3-hydroxyacyl-CoA + NAD(+) = a 3-oxoacyl-CoA + NADH + H(+) [RHEA:22432]
